Nutrient uptake > nitrogen assimilation > systemic nitrogen signalling
Gossypium hirsutum, MapMan bin assignment (PLAZA 5.0)

Identifier: 25.1.1
Parent bin: Nutrient uptake > nitrogen assimilation
Child terms with annotated genes: Nutrient uptake > nitrogen assimilation > systemic nitrogen signalling > signalling polypeptide (CEP) (34); Nutrient uptake > nitrogen assimilation > systemic nitrogen signalling > CEP-receptor kinase (CEPR) (12); Nutrient uptake > nitrogen assimilation > systemic nitrogen signalling > signalling polypeptide (CEPD) (7)

Nutrient uptake > nitrogen assimilation > systemic nitrogen signalling > signalling polypeptide (CEP) (34):
- Gohir.A02G159500
- Gohir.A02G159550
- Gohir.A02G159600
- Gohir.A02G159700
- Gohir.A02G159800
- Gohir.A02G159850
- Gohir.A02G159900
- Gohir.A03G088000
- Gohir.A05G200400
- Gohir.A05G261300
- Gohir.A06G016500
- Gohir.A08G148500
- Gohir.A11G046200
- Gohir.A11G046300
- Gohir.A11G190600
- Gohir.A11G190650
- Gohir.A12G070300
- Gohir.D02G092700
- Gohir.D03G020400
- Gohir.D03G020500
- Gohir.D03G020700
- Gohir.D03G020750
- Gohir.D03G020800
- Gohir.D03G020900
- Gohir.D03G021000
- Gohir.D03G021033
- Gohir.D03G021066
- Gohir.D05G203700
- Gohir.D05G263400
- Gohir.D06G014650
- Gohir.D08G169600
- Gohir.D11G197400
- Gohir.D11G197450
- Gohir.D12G088501

Nutrient uptake > nitrogen assimilation > systemic nitrogen signalling > CEP-receptor kinase (CEPR) (12):
Gohir.A05G214900, Gohir.A05G272300, Gohir.D05G218200, Gohir.D05G253700, Gohir.A05G251900, Gohir.D02G087200, Gohir.A02G079100, Gohir.D05G266300, Gohir.D05G274500, Gohir.A06G028700, Gohir.D06G027366, Gohir.A05G264025

Nutrient uptake > nitrogen assimilation > systemic nitrogen signalling > signalling polypeptide (CEPD) (7):
- Gohir.A12G009000
- Gohir.D12G008700
- Gohir.A08G073200
- Gohir.A11G117100
- Gohir.D08G082600
- Gohir.A08G116700
- Gohir.D11G122200
